Organism: Dioscorea dumetorum
Source: MapMan bin assignment (PLAZA 5.0)

Genes assigned to this bin (2):
- DDU082G0002
- DDU479G0137

MapMan bin: Protein homeostasis > protein quality control > ER Quality Control (ERQC) machinery > BiP chaperone system > ERdj3B-BiP-SDF2 chaperone complex > co-chaperone component ERdj3a
Identifier: 19.1.1.2.1.2
Parent bin: Protein homeostasis > protein quality control > ER Quality Control (ERQC) machinery > BiP chaperone system > ERdj3B-BiP-SDF2 chaperone complex
